4-aminobutanoate degradation in Pseudocercospora fuligena

Class: Amino-acid degradation. Proteins placed by automatic annotation (unreviewed entries).

Member: succinate-semialdehyde dehydrogenase (NAD(+)) (EC 1.2.1.24); succinate-semialdehyde dehydrogenase [NAD(P)(+)] (EC 1.2.1.16); succinate-semialdehyde dehydrogenase (NADP(+)) (EC 1.2.1.79). Genes: HII31_05258 (A0A8H6RLP0)
  succinate semialdehyde + NAD(+) + H2O = succinate + NADH + 2 H(+) [RHEA:13217]
  succinate semialdehyde + NADP(+) + H2O = succinate + NADPH + 2 H(+) [RHEA:13213]
